Pathway: Carbapenem biosynthesis - Pseudomonas alloputida
KEGG pathway pald00332
Organism: Pseudomonas alloputida (Prokaryotes > Bacteria > other Gammaproteobacteria > Pseudomonas)
Genes are placed on KEGG's reference pathway by orthology. The organism may not use every step.
Class: Metabolism > Biosynthesis of other secondary metabolites

Carbapenems are broad-spectrum beta-lactam antibiotics, which are often considered as the antibiotics of last resort. A naturally occurring carbapenem, thienamycin, was first discovered in Streptomyces cattleya. This diagram shows how a simple carbapenem, carbapenem-3-carboxylate, is synthesized from malonyl-CoA and pyrroline-5-carboxylate. For structurally complex carbapenems, such as thienamycin, olivanic acid, epi-thienamycin and carbapenems of the OA-6129 group, uncertainty remains about the mechanism and timing for the inversion of the C-5 carbapenam bridgehead, the desaturation of the C-2/C-3 bond and the attachment of the C-2 and C-6 side chains.

## Reactions
- L-Glutamate => L-Glutamyl 5-phosphate. ATP + L-Glutamate <=> ADP + L-Glutamyl 5-phosphate (R00239, EC 2.7.2.11). Catalysed by glutamate 5-kinase: proB (LU682_003730).
- L-Glutamyl 5-phosphate => L-Glutamate 5-semialdehyde. L-Glutamate 5-semialdehyde + Orthophosphate + NADP+ <=> L-Glutamyl 5-phosphate + NADPH + H+ (R03313, EC 1.2.1.41). Catalysed by glutamate-5-semialdehyde dehydrogenase: LU682_026240.
